One subsystem of EMBL GEMs Mycobacterium leprae TN, a genome-scale metabolic model of Mycobacterium leprae TN: 5 reactions and 1 gene.
The model file names no subsystems; reactions are grouped by the subsystem or pathway that their identifiers have in BiGG, VMH, KEGG or MetaCyc, so a group may be only a fragment of its pathway.

1. Benzoate CoA ligase, EC 6.2.1.25
   ATP + CoA + 4 H+ + Benzoate => AMP + Diphosphate + Benzoyl-CoA  (cytosol)
   Genes: NP_301228.1

2. Benzoylsuccinyl-CoA thiolase
   CoA + 4 H+ + O-Succinylbenzoyl-CoA <=> Succinyl-CoA + Benzoyl-CoA  (cytosol)

3. Succinyl:benzoate CoA transferase
   4 H+ + Succinyl-CoA + Benzoate <=> Succinate + Benzoyl-CoA  (cytosol)

4. Succinyl:4-hydroxybenzoate CoA transferase
   4-Hydroxybenzoate + Succinyl-CoA <=> Succinate + 4 hydroxybenoyl CoA  (cytosol)

5. 4-hydroxybenzoate--coenzyme A ligase, EC 6.2.1.27
   4-Hydroxybenzoate + ATP + CoA => AMP + Diphosphate + 4 hydroxybenoyl CoA  (cytosol)
   Genes: NP_301228.1

Subsystem: Aromatic Compound degradation